Menaquinone biosynthesis in Phyllobacterium phragmitis

Class: Quinol/quinone metabolism. Proteins placed by automatic annotation (unreviewed entries).

Sub-pathway: menaquinol from 1,4-dihydroxy-2-naphthoate
Step 2 of 2: demethylmenaquinone methyltransferase (EC 2.1.1.163); 2-methoxy-6-polyprenyl-1,4-benzoquinol methylase (EC 2.1.1.201). Genes: ubiE (C5748_11370, A0A2S9IS17)
  a 2-demethylmenaquinol + S-adenosyl-L-methionine = a menaquinol + S-adenosyl-L-homocysteine + H(+) [RHEA:42640]
  a 2-methoxy-6-(all-trans-polyprenyl)benzene-1,4-diol + S-adenosyl-L-methionine = a 5-methoxy-2-methyl-3-(all-trans-polyprenyl)benzene-1,4-diol + S-adenosyl-L-homocysteine + H(+) [RHEA:28286]
